Aromatic Compounds Degradation, Toluene Pathway in Azotobacter vinelandii CA
Subsystem of EMBL GEMs Azotobacter vinelandii CA, a genome-scale metabolic model of Azotobacter vinelandii CA. It holds 17 reactions and 10 genes.
The model file names no subsystems; reactions are grouped by the subsystem or pathway that their identifiers have in BiGG, VMH, KEGG or MetaCyc, so a group may be only a fragment of its pathway.

reaction | equation | compartment | EC | gene rule | PMID
Catechol 2 3 dioxygenase | O2 + Catechol => 2-Hydroxymuconate semialdehyde | cytosol | 1.13.11.2 | ACZ5DL_RS19540 [WP_012699538_1] | -
2 Hydroxymuconate semialdehyde | H2O + NAD+ + 2-Hydroxymuconate semialdehyde => 3 H+ + NADH + 2-Hydroxymuconate | cytosol | 1.2.1.85 | ACZ5DL_RS19535 [WP_012699539_1] | -
4 oxalocrotonate tautomerase | 2-Hydroxymuconate <=> 4-oxalocrotonate | cytosol | 5.3.2.6 | ACZ5DL_RS19505 [WP_012699545_1] | -
4 oxalocrotonate decarboxylase | H+ + 4-oxalocrotonate => CO2 + 2-Oxopent-4-enoate | cytosol | - | trhA [WP_012703605_1] | -
2 hydroxymuconic semi aldehyde | H2O + 2-Hydroxymuconate semialdehyde => Formate + 2 H+ + 2-Oxopent-4-enoate | cytosol | 3.7.1.9 | ACZ5DL_RS03800 [WP_012702718_1] | -
Toluene monooxygenase  pWW0 | H+ + NADH + O2 + P-methyltoluene => H2O + NAD+ + 4-methylbenzyl alcohol | cytosol | 1.14.13.- | - | -
Benzyl alcohol dehydrogenase | NAD+ + 4-methylbenzyl alcohol => H+ + NADH + P-methylbenzaldehyde | cytosol | 1.1.1.90 | - | -
Benzaldehyde dehydrogenase | H2O + NAD+ + P-methylbenzaldehyde => 2 H+ + NADH + P-toluate | cytosol | 1.2.1.28, 1.2.1.3, 1.2.1.7 | - | -
Benzoate 1 2 dioxygenase | H+ + NADH + O2 + P-toluate => NAD+ + Cis-1,2-Dihydroxy-4-methylcyclohexa-3,5-diene-1-carboxylate | cytosol | 1.14.12.- | benB [WP_012699528_1] and benC [WP_012699529_1] | -
1 2 dihydrodihydroxybenzoate dehydrogenase | NAD+ + Cis-1,2-Dihydroxy-4-methylcyclohexa-3,5-diene-1-carboxylate => CO2 + NADH + 4-Methylcatechol | cytosol | 1.3.1.67 | ACZ5DL_RS19580 [WP_012699530_1] | -
Catechol 2 3 dioxygenase | O2 + 4-Methylcatechol => H+ + 2-Hydroxy-5-methyl-cis,cis-muconic semialdehyde | cytosol | 1.13.11.2 | ACZ5DL_RS19540 [WP_012699538_1] | -
2 Hydroxymuconate semialdehyde | H2O + NAD+ + 2-Hydroxy-5-methyl-cis,cis-muconic semialdehyde => 2 H+ + NADH + 2-Hydroxy-5-methyl-cis,cis-muconate | cytosol | 1.2.1.85 | ACZ5DL_RS19535 [WP_012699539_1] | -
4 oxalocrotonate tautomerase  pXylene | 2-Hydroxy-5-methyl-cis,cis-muconate <=> 2-oxo-5-methyl-cis-muconate | cytosol | 5.3.2.6 | ACZ5DL_RS19505 [WP_012699545_1] | -
4 oxalocrotonate decarboxylase p xylene | H+ + 2-oxo-5-methyl-cis-muconate => CO2 + 2-Hydroxy-cis-hex-2,4-dienoate | cytosol | 4.1.1.77 | trhA [WP_012703605_1] | -
2 oxopent 4 enoate hydratase p xylene | H2O + 2-Hydroxy-cis-hex-2,4-dienoate => 4-Hydroxy-2-oxohexanoic acid | cytosol | 4.2.1.132 | dmpE [WP_012701612_1] | -
4-hydroxy-2-oxopentanoate aldolase(p-xylene) | 4-Hydroxy-2-oxohexanoic acid => Propanal + Pyruvate | cytosol | 4.1.3.43 | dmpG [WP_012699540_1] | -
2 hydroxymuconic semi aldehyde  p xylene | H2O + 2-Hydroxy-5-methyl-cis,cis-muconic semialdehyde => Formate + H+ + 2-Hydroxy-cis-hex-2,4-dienoate | cytosol | 3.7.1.9 | ACZ5DL_RS03800 [WP_012702718_1] | -